# Riboflavin metabolism - Pteropus alecto (black flying fox)
KEGG pathway pale00740
Organism: Pteropus alecto (black flying fox) (Eukaryotes > Animals > Mammals > Chiroptera)
The steps and any description are KEGG's general ones. This genome's genes are matched to them by orthology.
Class: Metabolism > Metabolism of cofactors and vitamins

Reactions
- Riboflavin => FMN. ATP + Riboflavin <=> ADP + FMN (R00549, EC 2.7.1.26). Catalysed by riboflavin kinase: RFK (102897847).
- FMN => FAD. ATP + FMN <=> Diphosphate + FAD (R00161, EC 2.7.7.2). Catalysed by FAD synthetase: FLAD1 (102893542).
- FMN => Riboflavin. FMN + H2O <=> Riboflavin + Orthophosphate (R00548, EC 3.1.3.2). Catalysed by tartrate-resistant acid phosphatase type 5: ACP5 (102883788); low molecular weight phosphotyrosine protein phosphatase: ACP1 (102890407); lysosomal acid phosphatase: ACP2 (102895572).
- Riboflavin => Reduced riboflavin. Reduced riboflavin + NADP+ <=> Riboflavin + NADPH + H+ (R05707, EC 1.5.1.30). Catalysed by biliverdin reductase / flavin reductase: BLVRB (102879551).
- FAD => FMN. FAD + H2O <=> AMP + FMN (R00160, EC 3.6.1.9). Catalysed by ectonucleotide pyrophosphatase/phosphodiesterase family member 1/3: ENPP1 (102888142), ENPP3 (102898650).
- FAD => FADH2. FAD + NADPH + H+ <=> FADH2 + NADP+ (R09520, EC 1.5.1.30). Catalysed by biliverdin reductase / flavin reductase: BLVRB.
